A KEGG organism pathway
Organism: Littorina saxatilis (Eukaryotes > Animals > other Protostomes > Mollusks)
Genes are placed on KEGG's reference pathway by orthology. The organism may not use every step.
Only part of this genome's gene assignments is listed here.

Interactions and regulation (reference wiring, genes placed by orthology):
- 138981476 [MIOS] group (138981476 [MIOS], 138959809 [SEH1], 138981697 [WDR24], 138961060 [WDR59], 138964531 [SEC13]) inhibits 138975477 [DEPDC5]/138964623 [NPRL2]/138975806 [NPRL3].
- 138975477 [DEPDC5]/138964623 [NPRL2]/138975806 [NPRL3] inhibits 138983619 [RRAGA_B].
- 138983619 [RRAGA_B] binds 138980437 [RRAGC_D].
- AMP activates 138967268 [PRKAA].
- 138967268 [PRKAA] activates the complex of 138949227 [TSC1]/138957689 [TSC2] + 138971805 [TBC1D7] by phosphorylation.
- 138967268 [PRKAA] inhibits 138978223 [MTOR] by phosphorylation.
- The complex of 138949227 [TSC1]/138957689 [TSC2] + 138971805 [TBC1D7] inhibits 138947049 [RHEB].
- 138947049 [RHEB] activates 138978223 [MTOR].
- 138978223 [MTOR] binds 138958957 [MLST8], 138957581 [TELO2], 138960137 [RAPTOR] and 138978322 [TTI1].
- 138978223 [MTOR] activates 138976070 [CLIP1] and 138975741 [RPS6KB] by phosphorylation.
- 138978223 [MTOR] inhibits 138977119 [ULK1] by phosphorylation.
- 138957581 [TELO2] binds 138978322 [TTI1].
- 138975741 [RPS6KB] activates 138947637 [EIF4B] and 138949456 [RP-S6e] by phosphorylation.
- The complex of 138967305 [STK11] + 138947082 [STRADA] + 138983740 [CAB39] activates 138967268 [PRKAA] by phosphorylation.
- 138981810 [ATPeV1B] group (138981810 [ATPeV1B], 138971827 [ATPeV1C], 138952417 [ATPeV1D], 138962920 [ATPeV1E], 138947766 [ATPeV1F], 138948408 [ATPeV1G], 138979713 [ATPeV1H]) activates 138968610 [LAMTOR1] group (138968610 [LAMTOR1], 138959789 [LAMTOR2], 138959790 [LAMTOR3], 138945359 [LAMTOR4]).
- 138968610 [LAMTOR1] group activates the complex of 138983619 [RRAGA_B] + 138980437 [RRAGC_D].
- The complex of 138983619 [RRAGA_B] + 138980437 [RRAGC_D] activates 138978223 [MTOR].
- 138958635 [FLCN] activates the complex of 138983619 [RRAGA_B] + 138980437 [RRAGC_D].
- 138967052 [SKP2] inhibits 138983619 [RRAGA_B] by ubiquitination.
- 138959573 [WNT1] group (138959573 [WNT1], 138963783 [WNT2], 138947988 [WNT4], 138964743 [WNT5], 138954720 [WNT6], 138965587 [WNT7], 138959572 [WNT9], 138959574 [WNT10], 138945313 [WNT11], 138965255 [WNT16]) activates the complex of 138959924 [FZD1_7]/138959586 [FZD5_8]/138961886 [FZD9_10] + 138970790 [LRP5_6].
- The complex of 138959924 [FZD1_7]/138959586 [FZD5_8]/138961886 [FZD9_10] + 138970790 [LRP5_6] activates 138978388 [DVL].
- 138978388 [DVL] inhibits 138973842 [GSK3B].
- 138973842 [GSK3B] activates the complex of 138949227 [TSC1]/138957689 [TSC2] + 138971805 [TBC1D7] by phosphorylation.
- 138959924 [FZD1_7]/138959586 [FZD5_8]/138961886 [FZD9_10] binds 138970790 [LRP5_6].
- 138966450 [DEPTOR] inhibits 138978223 [MTOR].
- 138953841 [SOS] activates 138971406 [KRAS].
- 138971406 [KRAS] activates 138964492 [BRAF].
- 138964492 [BRAF] activates 138946341 [MAP2K1] by phosphorylation.
- 138946341 [MAP2K1] activates 138975942 [ERK] by phosphorylation.
- 138975942 [ERK] activates 138961909 [RPS6KA] by phosphorylation.
- 138975942 [ERK] inhibits the complex of 138949227 [TSC1]/138957689 [TSC2] + 138971805 [TBC1D7] by phosphorylation.
- 138961909 [RPS6KA] inhibits the complex of 138949227 [TSC1]/138957689 [TSC2] + 138971805 [TBC1D7] by phosphorylation.
- 138960393 [PTEN] inhibits Phosphatidylinositol-3,4,5-trisphosphate by phosphorylation.
- Phosphatidylinositol-3,4,5-trisphosphate activates 138959389 [PDPK1].
- 138959389 [PDPK1] activates 138952185 [AKT] by phosphorylation.
- 138952185 [AKT] activates 138960310 [IKBKA].
- 138952185 [AKT] inhibits the complex of 138949227 [TSC1]/138957689 [TSC2] + 138971805 [TBC1D7] by phosphorylation.
- 138960310 [IKBKA] activates 138978223 [MTOR] by phosphorylation.
- 138978223 [MTOR] binds 138966017 [RICTOR].
- 138978223 [MTOR] activates 138959018 [PRKCA]/138960376 [PRKCB] by phosphorylation.
- 138966017 [RICTOR] binds 138948393 [MAPKAP1] and 138960794 [PRR5].
- 138961522 [INS] activates 138982612 [INSR].
- 138978145 [PIK3CA_B_D]/138967012 [PIK3R1_2_3] activates Phosphatidylinositol-3,4,5-trisphosphate.
- 138978145 [PIK3CA_B_D]/138967012 [PIK3R1_2_3] activates 138978223 [MTOR] by phosphorylation.

Genes:
- 138963783: wingless-type MMTV integration site family, member 2 [K00182]
- 138947988: protein Wnt-4-like isoform X1 [K00408]
- 138964743: wingless-type MMTV integration site family, member 5 [K00444]
- 138954720: wingless-type MMTV integration site family, member 6 [K00445]
- 138965587: wingless-type MMTV integration site family, member 7 [K00572]
- 138978145: phosphatidylinositol 4,5-bisphosphate 3-kinase catalytic subunit alpha isoform-like [K00922; EC 2.7.1.153]
- 138959572: wingless-type MMTV integration site family, member 9 [K01064]
- 138960393: phosphatidylinositol-3,4,5-trisphosphate 3-phosphatase and dual-specificity protein phosphatase PTEN [K01110; EC 3.1.3.16, 3.1.3.48, 3.1.3.67]
- 138959574: wingless-type MMTV integration site family, member 10 [K01357]
- 138945313: wingless-type MMTV integration site family, member 11 [K01384]
- 138965255: wingless-type MMTV integration site family, member 16 [K01558]
- 138979713: V-type H+-transporting ATPase subunit H [K02144]
- 138981810: V-type H+-transporting ATPase subunit B [K02147]
- 138971827: V-type H+-transporting ATPase subunit C [K02148]
- 138952417: V-type H+-transporting ATPase subunit D [K02149]
- 138962920: V-type H+-transporting ATPase subunit E [K02150]
- 138947766: V-type H+-transporting ATPase subunit F [K02151]
- 138948408: V-type H+-transporting ATPase subunit G [K02152]
- 138978388: segment polarity protein dishevelled [K02353]
- 138959586: frizzled 5/8 [K02375]
- 138959924: frizzled 1/7 [K02432]
- 138967012: phosphatidylinositol 3-kinase regulatory subunit gamma-like isoform X1 [K02649]
- 138959018: classical protein kinase C alpha type [K02677; EC 2.7.11.13]
- 138961886: frizzled 9/10 [K02842]
- 138949456: small ribosomal subunit protein eS6-like [K02991]
- 138970790: low density lipoprotein receptor-related protein 5/6 [K03068]
- 138973842: glycogen synthase kinase 3 beta [K03083; EC 2.7.11.26]
- 138953841: son of sevenless [K03099]
- 138959573: wingless-type MMTV integration site family, member 1 [K03209]
- 138947637: translation initiation factor 4B [K03258]
- 138967052: F-box and leucine-rich repeat protein 1 (S-phase kinase-associated protein 2) [K03875]
- 138964492: B-Raf proto-oncogene serine/threonine-protein kinase [K04365; EC 2.7.11.1]
- 138946341: mitogen-activated protein kinase kinase 1 [K04368; EC 2.7.12.2]
- 138959790: ragulator complex protein LAMTOR3 [K04370]
- 138975942: mitogen-activated protein kinase 1/3 [K04371; EC 2.7.11.24]
- 138961909: ribosomal protein S6 kinase alpha-1/2/3/6 [K04373; EC 2.7.11.1]
- 138952185: RAC serine/threonine-protein kinase [K04456; EC 2.7.11.1]
- 138960310: inhibitor of nuclear factor kappa-B kinase subunit alpha [K04467; EC 2.7.11.10]
- 138961522: insulin [K04526]
- 138982612: insulin receptor [K04527; EC 2.7.10.1]
- 138975741: ribosomal protein S6 kinase beta-2-like isoform X1 [K04688; EC 2.7.11.1]
- 138959389: 3-phosphoinositide dependent protein kinase-1 [K06276; EC 2.7.11.1]
- 138967268: 5'-AMP-activated protein kinase, catalytic alpha subunit [K07198; EC 2.7.11.31]
- 138978223: serine/threonine-protein kinase mTOR [K07203; EC 2.7.11.1]
- 138960137: regulatory associated protein of mTOR [K07204]
- 138949227: tuberous sclerosis 1 [K07206]
- 138957689: tuberous sclerosis 2 [K07207]
- 138947049: Ras homolog enriched in brain [K07208]
- 138967305: serine/threonine-protein kinase 11 [K07298; EC 2.7.11.1]
- 138971406: GTPase KRas [K07827]
- 138958957: target of rapamycin complex subunit LST8 [K08266]
- 138966017: rapamycin-insensitive companion of mTOR [K08267]
- 138947082: STE20-related kinase adapter protein alpha [K08271]
- 138983740: calcium binding protein 39 [K08272]
- 138958635: folliculin [K09594]
- 138976070: CAP-Gly domain-containing linker protein 1 [K10421]
- 138957581: telomere length regulation protein [K11137]
- 138968196: large neutral amino acids transporter small subunit 2-like [K13780]
- 138968992: large neutral amino acids transporter small subunit 1-like [K13780]
- 138969517: large neutral amino acids transporter small subunit 1-like [K13780]
- 138964531: protein transport protein SEC13 [K14004]
- 138959809: nucleoporin SEH1 [K14299]
- 138983619: Ras-related GTP-binding protein A/B [K16185]
- 138980437: Ras-related GTP-binding protein C/D [K16186]
- 138960376: classical protein kinase C beta type [K19662; EC 2.7.11.13]
- 138971805: TBC1 domain family member 7 [K20396]
- 138968610: ragulator complex protein LAMTOR1 [K20397]
- 138959789: ragulator complex protein LAMTOR2 [K20398]
- 138945359: ragulator complex protein LAMTOR4 [K20399]
- 138966450: DEP domain-containing mTOR-interacting protein [K20402]
- 138978322: TELO2-interacting protein 1 [K20403]
- 138975477: SEA/GATOR complex protein SEA1/DEPDC5 [K20404]
- 138964623: nitrogen permease regulator 2 [K20405]
- 138975806: nitrogen permease regulator 3 [K20406]
- 138981476: SEA/GATOR complex protein SEA4/MIOS [K20407]
- 138981697: SEA/GATOR complex protein SEA2/WDR24 [K20408]
- 138961060: SEA/GATOR complex protein SEA3/WDR59 [K20409]
- 138948393: target of rapamycin complex 2 subunit MAPKAP1/AVO1 [K20410]
- 138960794: proline-rich protein 5 [K20411]
- 138977119: serine/threonine-protein kinase ULK1 [K21357; EC 2.7.11.1]

This pathway is mTOR signaling pathway - Littorina saxatilis.
KEGG pathway lsax04150
Class: Environmental Information Processing > Signal transduction

The mammalian (mechanistic) target of rapamycin (mTOR) is a highly conserved serine/threonine protein kinase, which exists in two complexes termed mTOR complex 1 (mTORC1) and 2 (mTORC2). mTORC1 contains mTOR, Raptor, PRAS40, Deptor, mLST8, Tel2 and Tti1. mTORC1 is activated by the presence of growth factors, amino acids, energy status, stress and oxygen levels to regulate several biological processes, including lipid metabolism, autophagy, protein synthesis and ribosome biogenesis. On the other hand, mTORC2, which consists of mTOR, mSin1, Rictor, Protor, Deptor, mLST8, Tel2 and Tti1, responds to growth factors and controls cytoskeletal organization, metabolism and survival.
